# Photosynthesis > photophosphorylation > photosystem I > LHC-I complex > component LHCa4

Organism: Tripterygium wilfordii
Source: MapMan bin assignment (PLAZA 5.0)

Genes assigned to this bin (3):
- TWI60G1350
- TWI81G0134
- TWI15G1189

Identifier: 1.1.4.1.4
Parent bin: Photosynthesis > photophosphorylation > photosystem I > LHC-I complex
